Pathway: beta-Lactam resistance - Streptomyces yangpuensis
KEGG pathway syan01501
Organism: Streptomyces yangpuensis (Prokaryotes > Bacteria > Actinomycetota > Streptomyces)
Derived from the reference map by orthology, which does not show that the pathway is active here.
Class: Human Diseases > Drug resistance: antimicrobial

Interactions and regulation (reference wiring, genes placed by orthology):
* bla inhibits beta-Lactam antibiotics.
* beta-Lactam antibiotics inhibits NRK68_21720 [mrcA], mrdA and NRK68_09480 [ftsI].
* beta-Lactam antibiotics indirectly activates NRK68_22205 [oppA] group (NRK68_22205 [oppA], NRK68_22235 [oppA], NRK68_22210 [oppB], NRK68_22240 [oppB], NRK68_22245 [oppC], NRK68_22220 [oppD], NRK68_22250 [oppD], NRK68_22225 [oppF], NRK68_22255 [oppF]).
* beta-Lactam antibiotics activates NRK68_04185 [blaR1].
* NRK68_22205 [oppA] group indirectly activates NRK68_12240 [nagZ]/NRK68_22805 [nagZ].

Genes:
* NRK68_12240: glycoside hydrolase family 3 protein [K01207; EC 3.2.1.52]
* NRK68_22805: glycoside hydrolase family 3 protein [K01207; EC 3.2.1.52]
* NRK68_22205: ABC transporter substrate-binding protein [K15580]
* NRK68_22235: ABC transporter substrate-binding protein [K15580]
* NRK68_22210: ABC transporter permease [K15581]
* NRK68_22240: ABC transporter permease [K15581]
* NRK68_22245: ABC transporter permease [K15582]
* NRK68_22220: ABC transporter ATP-binding protein [K15583]
* NRK68_22250: ABC transporter ATP-binding protein [K15583]
* NRK68_22225: dipeptide ABC transporter ATP-binding protein [K10823]
* NRK68_22255: dipeptide ABC transporter ATP-binding protein [K10823]
* NRK68_04185: M48 family metalloprotease [K02172]
* bla (NRK68_31040): class A beta-lactamase [K17836; EC 3.5.2.6]
* NRK68_21720: penicillin-binding protein [K05366; EC 2.4.99.28, 3.4.16.4]
* mrdA (NRK68_11740): penicillin-binding protein 2 [K05515; EC 3.4.16.4]
* mrdA (NRK68_18640): penicillin-binding protein 2 [K05515; EC 3.4.16.4]
* NRK68_09480: penicillin-binding protein 2 [K03587; EC 3.4.16.4]
